Mycobactin biosynthesis in Mycolicibacterium sarraceniae

Class: Siderophore biosynthesis. Proteins placed by automatic annotation (unreviewed entries).

Other members. Genes: mbtK (MSAR_19480, A0A7I7SPA7), MSAR_19660 (A0A7I7SQG8), mbtF (MSAR_19670, A0A7I7SR15), MSAR_19650 (A0A7I7SRQ9), MSAR_29580 (A0A7I7SS41), MSAR_29590 (A0A7I7SSV9)
